DTTP biosynthesis in Arundinibacter roseus

Class: Pyrimidine metabolism. Proteins placed by automatic annotation (unreviewed entries).

Member: thymidylate synthase (EC 2.1.1.45). Genes: thyA (EZE20_03370, A0A4R4KMS0)
  dUMP + (6R)-5,10-methylene-5,6,7,8-tetrahydrofolate = 7,8-dihydrofolate + dTMP [RHEA:12104]
